Pathway: Cobalamin transport and metabolism - Pseudoleptotrichia goodfellowii
KEGG pathway lgo04980
Organism: Pseudoleptotrichia goodfellowii (Prokaryotes > Bacteria > Fusobacteriota > Pseudoleptotrichia)
Derived from the reference map by orthology, which does not show that the pathway is active here.
Class: Organismal Systems > Digestive system

## Interactions and regulation (reference wiring, genes placed by orthology)
  JCM16774_1689 [MMAB] activates Cob(II)alamin by binding.

## Genes
  JCM16774_1689: ATP/cobalamin adenosyltransferase [K00798; EC 2.5.1.17]
  JCM16774_0995: methionine synthase [K00548; EC 2.1.1.13]
  JCM16774_0996: methionine synthase [K00548; EC 2.1.1.13]
